# Lipid metabolism > lipid degradation > phospholipase activities > phospholipase A2 activities > phospholipase A2 (pPLA2-III)

Organism: Musa acuminata
Source: MapMan bin assignment (PLAZA 5.0)

Genes assigned to this bin (16):
Ma00_g04940 Ma02_g03300 Ma02_g14170 Ma02_g14890 Ma04_g27440 Ma04_g38270 Ma05_g02290 Ma05_g03610 Ma05_g20830 Ma05_g28990 Ma06_g33000 Ma08_g02760 Ma08_g06960 Ma08_g14850 Ma11_g00470 Ma11_g24090

Identifier: 5.7.2.2.4
Parent bin: Lipid metabolism > lipid degradation > phospholipase activities > phospholipase A2 activities
